One subsystem of AGORA2 Bacteroides uniformis str 3978 T3 i, a genome-scale metabolic model of Bacteroides uniformis str 3978 T3 i, version 2.01: 7 reactions and 13 genes.

reaction | equation | compartment | EC | gene rule | PMID
glutamate racemase | D-Glutamate ⇌ L-glutamate | cytosol | 5.1.1.3 | M093_RS19780 or M093_RS19930 or M093_RS14705 | -
Glutamine Synthetase | ATP + L-glutamate + Ammonium → ADP + L-glutamine + proton + hydrogenphosphate | cytosol | 6.3.1.2 | (M093_RS08380 or M093_RS11140) or M093_RS10160 | -
glutaminase | L-glutamine + Water → L-glutamate + Ammonium | cytosol | 1.4.1.13, 1.4.7.1, 3.5.1.2, 3.5.1.38, 4.3.3.6, 6.3.4.2, 6.3.5.2, 6.3.5.4, 6.3.5.5 | M093_RS09465 or M093_RS03970 | -
Glutamate Decarboxylase | L-glutamate + proton → 4-Aminobutanoate + Carbon dioxide | cytosol | 4.1.1.15 | M093_RS09460 | -
glutamate dehydrogenase (NAD) | L-glutamate + Water + Nicotinamide adenine dinucleotide → 2-Oxoglutarate + proton + Nicotinamide adenine dinucleotide - reduced + Ammonium | cytosol | 1.4.1.4 | M093_RS11515 or M093_RS11425 | -
glutamate dehydrogenase (NADP) | L-glutamate + Water + Nicotinamide adenine dinucleotide phosphate ⇌ 2-Oxoglutarate + proton + Nicotinamide adenine dinucleotide phosphate - reduced + Ammonium | cytosol | 1.4.1.4 | M093_RS11425 | -
L-Glutamate:NADP+ oxidoreductase (transaminating) | 2 L-glutamate + Nicotinamide adenine dinucleotide phosphate ⇌ 2-Oxoglutarate + L-glutamine + proton + Nicotinamide adenine dinucleotide phosphate - reduced | cytosol | 1.4.1.13 | M093_RS08195 and M093_RS08190 | -

Subsystem: Glutamate metabolism